N-acetylmuramate degradation in Lacipirellula parvula

Class: Amino-sugar metabolism. Proteins placed by automatic annotation (unreviewed entries).

Member: N-acetylmuramic acid 6-phosphate etherase (EC 4.2.1.126). Genes: murQ (PLANPX_4913, A0A5K7XJQ3)
  N-acetyl-D-muramate 6-phosphate + H2O = N-acetyl-D-glucosamine 6-phosphate + (R)-lactate [RHEA:26410]
